Organism: Zavarzinia aquatilis. Proteins placed by automatic annotation (unreviewed entries).

Sub-pathway: L-seryl-tRNA(Sec) from L-serine and tRNA(Sec)
Step 1 of 1: serine--tRNA ligase (EC 6.1.1.11). Genes: serS (DKG74_03475, A0A317ECT8)
  tRNA(Sec) + L-serine + ATP = L-seryl-tRNA(Sec) + AMP + diphosphate + H(+) [RHEA:42580]
  tRNA(Ser) + L-serine + ATP = L-seryl-tRNA(Ser) + AMP + diphosphate + H(+) [RHEA:12292]

Pathway: selenocysteinyl-tRNA(Sec) biosynthesis (aminoacyl-trna biosynthesis) in Zavarzinia aquatilis.
